# RNA processing > spliceosome-mediated pre-mRNA splicing > MAC/NTC spliceosome-associated complex > associated components > component *(CWC25)

Organism: Solanum tuberosum
Source: MapMan bin assignment (Mercator4 v7, UniTato)

Genes assigned to this bin (1):
- Soltu.DM.02G024180

Identifier: 15.1.5.2.10
Parent bin: RNA processing > spliceosome-mediated pre-mRNA splicing > MAC/NTC spliceosome-associated complex > associated components
